Organism: Methanoregula boonei 6A8. Proteins placed by automatic annotation (unreviewed entries).

Sub-pathway: CoA from (R)-pantothenate
Step 3 of 5: phosphopantothenoylcysteine decarboxylase (EC 4.1.1.36); phosphopantothenate--cysteine ligase (CTP) (EC 6.3.2.5). Genes: coaBC (Mboo_1667, A7I8X3)
  N-[(R)-4-phosphopantothenoyl]-L-cysteine + H(+) = (R)-4'-phosphopantetheine + CO2 [RHEA:16793]
  (R)-4'-phosphopantothenate + L-cysteine + CTP = N-[(R)-4-phosphopantothenoyl]-L-cysteine + CMP + diphosphate + H(+) [RHEA:19397]
Step 4 of 5: pantetheine-phosphate adenylyltransferase (EC 2.7.7.3). Genes: coaD (Mboo_1837, A7I9E1)
  (R)-4'-phosphopantetheine + ATP + H(+) = 3'-dephospho-CoA + diphosphate [RHEA:19801]

Not placed at a step:
Member: 4-phosphopantoate--beta-alanine ligase (EC 6.3.2.36). Genes: Mboo_1665 (A7I8X1)
  (R)-4-phosphopantoate + beta-alanine + ATP = (R)-4'-phosphopantothenate + AMP + diphosphate + H(+) [RHEA:27930]
Member: pantoate kinase (EC 2.7.1.169). Genes: Mboo_1666 (A7I8X2)
  (R)-pantoate + ATP = (R)-4-phosphopantoate + ADP + H(+) [RHEA:28246]
Member: 2-dehydropantoate 2-reductase (EC 1.1.1.169). Genes: Mboo_1115 (A7I7C2)
  (R)-pantoate + NAD(+) = 2-dehydropantoate + NADH + H(+) [RHEA:61292]
  (R)-pantoate + NADP(+) = 2-dehydropantoate + NADPH + H(+) [RHEA:16233]

Pathway: coenzyme A biosynthesis (cofactor biosynthesis) in Methanoregula boonei 6A8.
